# TRIM25
Organism: Homo sapiens
Evidence: text mining, prediction, high-throughput screens or automatic expansion of pathway diagrams; not curated as such by hand
Identifier: Q14258
Protein name: E3 ubiquitin/ISG15 ligase TRIM25

Text-mined or predicted regulation:
- ESR1 (Estrogen receptor) induces transcription of TRIM25 [GEREDB, PAZAR, DoRothEA confidence D; PMID 15178330]
- Transcription factors without a cited paper, each regulates transcription of TRIM25: CEBPA, CTCF, E2F1, EGR1, ETS1, FOS, FOXA1, GATA2, HNF4A, MITF, TFAP2C [PAZAR, DoRothEA confidence D]; EP300, STAT3, TAF1 [ENCODE-proximal]; IRF2, KLF13 [ReMap, DoRothEA confidence D]; MYC [RegNetwork, TRED, DoRothEA confidence D]; STAT2 [ARACNe-GTEx, ENCODE-proximal, ReMap, DoRothEA confidence C]
- Transcription factors without a cited paper, each induces transcription of TRIM25: SP1 [TFactS, TRRD, DoRothEA confidence D]